Gut microbiome atlas model msp_1433: Riboflavin metabolism
Organism: unclassified Ruminococcaceae (metagenomic species pangenome msp_1433)
3 reactions.
The model file names no subsystems; reactions are grouped by the subsystem or pathway that their identifiers have in BiGG, VMH, KEGG or MetaCyc, so a group may be only a fragment of its pathway.

reaction | equation | compartment | EC | gene rule | PMID
ATP:riboflavin 5'-phosphotransferase | ATP + Riboflavin => ADP + FMN | cytosol | 2.7.1.26 | - | -
ATP:FMN adenylyltransferase | ATP + FMN => PPi + FAD | cytosol | 2.7.7.2 | - | -
6,7-Dimethyl-8-(1-D-ribityl)lumazine:6,7-dimethyl-8-(1-D-ribityl) | 4--1-D-Ribitylamino-5-aminouracil + 3-4-dihydroxy-2-butanone4-phosphate <=> 2 H2O + Phosphate + H+ + 6-7-Dimethyl-8--1-D-ribityllumazine | cytosol | 2.5.1.9 | - | -